Fbxw19
Organism: Mus musculus (translated from human by orthology)
Evidence: text mining, prediction, high-throughput screens or automatic expansion of pathway diagrams; not curated as such by hand
Identifier: Q8C2W8
Protein name: F-box/WD repeat-containing protein 19

Text-mined or predicted regulation:
Transcription factors without a cited paper, each regulates transcription of Fbxw19: Ctcf, Foxa1, Gata2, Stat1, Tfap2c, Tp53 [PAZAR, DoRothEA confidence D]